# One carbon pool by folate - Halorientalis pallida MBLA0170
KEGG pathway hpal00670
Organism: Halorientalis pallida MBLA0170
The steps and any description are KEGG's general ones. This genome's genes are matched to them by orthology.
Only part of this genome's gene assignments is listed here.
Class: Metabolism > Metabolism of cofactors and vitamins

[Genes]
- lpdA (ACOZ4N_16265): dihydrolipoyl dehydrogenase [K00382; EC 1.8.1.4]
